MapMan bin: Chromatin organisation > DNA methylation > RNA-directed DNA methylation (RdDM) pathway > de novo DNA methylase (DRM)
Species: Aegilops tauschii
Database: MapMan bin assignment (PLAZA 5.0)
Identifier: 12.5.1.11
Parent bin: Chromatin organisation > DNA methylation > RNA-directed DNA methylation (RdDM) pathway

Genes assigned to this bin (6):
- AET0Gv20022900
- AET0Gv20023000
- AET3Gv21025600
- AET4Gv20871700
- AET5Gv20573400
- AET6Gv20834300
